Organism: Rattus norvegicus (translated from human by orthology)

Regulation collected from pathway and interaction resources:
- A6K295 acts on [this gene product] [HPRD, PhosphoPoint, SPIKE; PMID 10934208, 16713569]
- A6IW61 acts on [this gene product] [HPRD, InnateDB, PhosphoPoint; PMID 14585847]
- Abl1 acts on [this gene product] [Kinexus; PMID 17164333]
- Cdk2 acts on [this gene product] [HPRD, PhosphoPoint; PMID 10934208]
- Map3k7 (Mitogen-activated protein kinase kinase kinase 7) acts on [this gene product] [HPRD, InnateDB, PhosphoPoint; PMID 11104763]
- Prkaca acts on [this gene product] [PhosphoSite, iPTMnet; PMID 23756813]
- A0A0G2JSI8 regulates transcription of [this gene product] [HTRIdb; PMID 20610535]
- Foxp3 regulates transcription of [this gene product] [HTRIdb; PMID 20554955]
- Binding partners, no direction known: Arrb2 [IntAct, Lit-BM-17; PMID 17620599, 25241761]; Chuk [InnateDB, Lit-BM-17; PMID 14585847, 25241761]; Ikbkg [HPRD, InnateDB, SPIKE; PMID 14585847, 16189514]

Target: Ppm1b
Identifier: A0A0G2K7Q5